Teichoic acid biosynthesis in Desulfuribacillus stibiiarsenatis

Class: Cell wall biogenesis. Proteins placed by automatic annotation (unreviewed entries).

Member: N-acetylglucosaminyldiphosphoundecaprenol N-acetyl-beta-D-mannosaminyltransferase (EC 2.4.1.187). Genes: BHU72_00090 (A0A1E5L9T7)
  UDP-N-acetyl-alpha-D-mannosamine + N-acetyl-alpha-D-glucosaminyl-di-trans,octa-cis-undecaprenyl diphosphate = N-acetyl-beta-D-mannosaminyl-(1->4)-N-acetyl-alpha-D-glucosaminyl di-trans,octa-cis-undecaprenyl diphosphate + UDP + H(+) [RHEA:16053]
